Myo-inositol biosynthesis in Blastomyces parvus

Class: Polyol metabolism. Proteins placed by automatic annotation (unreviewed entries).

Sub-pathway: myo-inositol from D-glucose 6-phosphate
Step 1 of 2: inositol-3-phosphate synthase (EC 5.5.1.4). Genes: GX51_03280 (A0A2B7X750)
  D-glucose 6-phosphate = 1D-myo-inositol 3-phosphate [RHEA:10716]
Step 2 of 2: inositol-phosphate phosphatase (EC 3.1.3.25). Genes: GX51_07395 (A0A2B7WL90)
  a myo-inositol phosphate + H2O = myo-inositol + phosphate [RHEA:24056]
